Organism: Apibacter raozihei HY041, genome GCF_004014855.1 (Bacteroidota); 4 of 9 orthologous groups of one pathway present.

- PncB, Nicotinate phosphoribosyltransferase (COG1488; EC 6.3.4.21): EOV51_RS14285 (WP_128153201.1, 387 aa)
- NadD, Nicotinate mononucleotide adenylyltransferase (COG1057; EC 2.7.7.18): EOV51_RS03760 (WP_128149994.1, 191 aa)
- NadE, NAD+ synthase (COG0171; EC 6.3.1.5): EOV51_RS03815 (WP_128150016.1, 261 aa)
- PncC, Nicotinamide mononucleotide deamidase (COG1546; EC 3.5.1.42): EOV51_RS07680 (WP_128151517.1, 415 aa)
Not found in this genome: NadB (COG0029), NadA (COG0379), NadC (COG0157), NadR (COG1056), NadR3 (COG3172)

Pathway or system: NAD biosynthesis.
